Serine biosynthesis in Rickettsiales endosymbiont of Stachyamoeba lipophora RICK01

Genome GCF_003932735.1 (Alphaproteobacteria); 1 of 4 orthologous groups present.

- GlyA, Glycine/serine hydroxymethyltransferase (COG0112; EC 2.1.2.1): EF513_RS04530 (WP_125216227.1, 420 aa)
Not found in this genome: SerA (COG0111), SerC (COG1932), SerB (COG0560)
